Pathway: Integrin signaling - Schistocerca gregaria (desert locust)
KEGG pathway sgre04518
Organism: Schistocerca gregaria (desert locust) (Eukaryotes > Animals > Insects > other Insecta)
Projected from a reference pathway through KEGG orthologs, so not all of it need apply to this organism.

Interactions and regulation (reference wiring, genes placed by orthology):
* Key: -> activation, -| inhibition, => induced expression, =| repressed expression, --- binding, -+- dissociation, ..> indirect effect, -/- lost interaction, ... state change.
* jbug -> 126266849 [ACTB_G1] group (126266849 [ACTB_G1], 126278181 [ACTB_G1], 126299291 [ACTB_G1], 126304689 [ACTB_G1], 126335056 [ACTB_G1])
* rhea -> 126266849 [ACTB_G1] group
* Vinc -> 126266849 [ACTB_G1] group
* the complex of parvin + stck + Ilk -> 126266849 [ACTB_G1] group
* Ilk -| sgg (phosphorylation)
* Ilk -> Akt (phosphorylation)
* Akt -> Tor/126325490 [MTOR] (phosphorylation)
* sgg -| arm (phosphorylation)
* arm -> 126354850 [CCND2] (indirect effect)
* Actn -> 126266849 [ACTB_G1] group
* Mtl group (Mtl, Rac1, RhoL, 126304652 [RAC1], 126315223 [RAC1], 126326530 [RAC1]) -> 126266849 [ACTB_G1] group (indirect effect)
* Cdc42 -> 126266849 [ACTB_G1] group (indirect effect)
* Fak -> Pi3K92E
* Pi3K92E -> Akt (indirect effect)
* Src64B -> Pi3K92E

Genes:
* Pi3K92E (126354098): phosphatidylinositol 4,5-bisphosphate 3-kinase catalytic subunit delta isoform isoform X1 [K00922; EC 2.7.1.153]
* arm (126339094): catenin beta 1 [K02105]
* sgg (126292194): glycogen synthase kinase-3 beta isoform X1 [K03083; EC 2.7.11.26]
* Egfr (126268110): epidermal growth factor receptor isoform X1 [K04361; EC 2.7.10.1]
* Mtl (126276397): ras-related C3 botulinum toxin substrate 1 [K04392]
* 126304652: rho-related protein racB-like [K04392]
* 126315223: ras-related C3 botulinum toxin substrate 1-like [K04392]
* 126326530: ras-related C3 botulinum toxin substrate 1-like [K04392]
* Rac1 (126334743): ras-related protein Rac1 [K04392]
* RhoL (126337029): ras-like GTP-binding protein RhoL isoform X1 [K04392]
* Cdc42 (126295392): cdc42 homolog [K04393]
* jbug (126336284): LOW QUALITY PROTEIN: filamin-A [K04437]
* Akt (126292056): RAC serine\/threonine-protein kinase isoform X1 [K04456; EC 2.7.11.1]
* Tsp (126272081): thrombospondin 2/3/4/5 [K04659]
* LanB2 (126266752): laminin, gamma 1 [K05635]
* LanB1 (126297623): laminin, beta 1 [K05636]
* wb (126272090): laminin, alpha 1/2 [K05637]
* 126266849: actin, muscle [K05692]
* 126278181: actin, cytoplasmic type 5-like [K05692]
* 126299291: actin, muscle [K05692]
* 126304689: actin, plasmodial isoform-like [K05692]
* 126335056: actin, cytoplasmic A3a [K05692]
* Actn (126291620): actinin alpha 1/4 [K05699]
* Vinc (126299339): vinculin [K05700]
* Src64B (126354434): tyrosine-protein kinase Src64B isoform X1 [K05704; EC 2.7.10.2]
* Fak (126279066): focal adhesion kinase 1 isoform X1 [K05725; EC 2.7.10.2]
* LanA (126268053): laminin, alpha 3/5 [K06240]
* rhea (126299537): talin [K06271]
* Ilk (126266971): integrin-linked protein kinase [K06272; EC 2.7.11.1]
* parvin (126267592): parvin [K06275]
* 126325490: serine\/threonine-protein kinase tor-like [K07203; EC 2.7.11.1]
* Tor (126337021): serine\/threonine-protein kinase mTOR isoform X1 [K07203; EC 2.7.11.1]
* 126354850: G1/S-specific cyclin-D2 [K10151]
* 126267336: kindlin 2 [K17083]
* 126293286: collagen type II alpha [K19719]
* stck (126334643): LIM and senescent cell antigen-like-containing domain protein 1/2 [K23354]
